A KEGG organism pathway
Organism: Clostridium autoethanogenum (Prokaryotes > Bacteria > Clostridia > Clostridium)
The steps and any description are KEGG's general ones. This genome's genes are matched to them by orthology.

[Reactions]
D-Glucose 1-phosphate => UDP-glucose. UTP + D-Glucose 1-phosphate <=> Diphosphate + UDP-glucose (R00289, EC 2.7.7.9). Catalysed by UTP--glucose-1-phosphate uridylyltransferase: galU (CAETHG_1318), galU (CAETHG_2523).
D-Glucose 1-phosphate <=> D-Glucose 6-phosphate (R08639, EC 5.4.2.2). Catalysed by phosphoglucomutase: CAETHG_1320.
D-Glucose => D-Glucose 6-phosphate. ATP + D-Glucose <=> ADP + D-Glucose 6-phosphate (R00299, EC 2.7.1.2). Catalysed by glucokinase: CAETHG_0166.
D-Glucose 6-phosphate <=> D-Fructose 6-phosphate (R00771, EC 5.3.1.9). Catalysed by glucose-6-phosphate isomerase: CAETHG_1568.

This pathway is Starch and sucrose metabolism - Clostridium autoethanogenum.
KEGG pathway cah00500
Class: Metabolism > Carbohydrate metabolism
